# Amino acid metabolism > biosynthesis > glutamate family > glutamate-derived amino acids > ornithine > N2-acetylornithine aminotransferase

Organism: Physcomitrium patens
Source: MapMan bin assignment (PLAZA 5.0)

Genes assigned to this bin (2):
- LOC112273997 (acetylornithine aminotransferase, mitochondrial)
- LOC112293496 (acetylornithine aminotransferase, mitochondrial)

Identifier: 4.1.1.1.1.4
Parent bin: Amino acid metabolism > biosynthesis > glutamate family > glutamate-derived amino acids > ornithine
